# FANhyb_rscf00000065.1.g00001.1 targets

Organism: Fragaria x ananassa
Source: PlantRegMap
Method: promoter scan with the factor's binding motif, no further support

Genes with the motif in their promoter (354):
FANhyb_icon00000077_a.1.g00002.1 FANhyb_icon00000158_a.1.g00001.1 FANhyb_icon00000246_a.1.g00003.1 FANhyb_icon00000310_a.1.g00001.1 FANhyb_icon00000478_a.1.g00001.1 FANhyb_icon00000685_a.1.g00001.1 FANhyb_icon00000685_a.1.g00002.1 FANhyb_icon00000755_a.1.g00001.1 FANhyb_icon00001047_a.1.g00001.1 FANhyb_icon00001122_a.1.g00001.1 FANhyb_icon00001250_a.1.g00001.1 FANhyb_icon00001465_a.1.g00001.1 FANhyb_icon00001547_a.1.g00001.1 FANhyb_icon00001728_a.1.g00001.1 FANhyb_icon00001808_a.1.g00001.1 FANhyb_icon00001819_a.1.g00001.1 FANhyb_icon00002084_a.1.g00001.1 FANhyb_icon00002321_a.1.g00001.1 FANhyb_icon00002351_a.1.g00001.1 FANhyb_icon00002761_a.1.g00001.1 FANhyb_icon00002782_a.1.g00001.1 FANhyb_icon00002884_a.1.g00001.1 FANhyb_icon00002887_a.1.g00001.1 FANhyb_icon00003278_a.1.g00001.1 FANhyb_icon00003370_a.1.g00001.1
FANhyb_icon00003525_a.1.g00001.1 FANhyb_icon00003758_a.1.g00001.1 FANhyb_icon00003786_a.1.g00001.1 FANhyb_icon00004313_a.1.g00001.1 FANhyb_icon00004348_a.1.g00001.1 FANhyb_icon00004399_a.1.g00001.1 FANhyb_icon00004967_a.1.g00001.1 FANhyb_icon00005265_a.1.g00001.1 FANhyb_icon00005545_a.1.g00001.1 FANhyb_icon00005572_a.1.g00001.1 FANhyb_icon00005605_a.1.g00001.1 FANhyb_icon00005723_a.1.g00001.1 FANhyb_icon00005939_a.1.g00001.1 FANhyb_icon00006058_a.1.g00001.1 FANhyb_icon00006127_a.1.g00001.1 FANhyb_icon00006933_a.1.g00001.1 FANhyb_icon00006985_a.1.g00001.1 FANhyb_icon00006989_a.1.g00001.1 FANhyb_icon00007660_a.1.g00001.1 FANhyb_icon00007778_a.1.g00001.1 FANhyb_icon00007902_a.1.g00001.1 FANhyb_icon00008452_a.1.g00001.1 FANhyb_icon00009056_a.1.g00001.1 FANhyb_icon00009446_a.1.g00001.1 FANhyb_icon00009494_a.1.g00001.1
FANhyb_icon00009617_a.1.g00001.1 FANhyb_icon00009669_a.1.g00001.1 FANhyb_icon00010336_a.1.g00001.1 FANhyb_icon00010873_a.1.g00001.1 FANhyb_icon00011283_a.1.g00001.1 FANhyb_icon00011996_a.1.g00001.1 FANhyb_icon00012180_a.1.g00001.1 FANhyb_icon00012818_a.1.g00001.1 FANhyb_icon00013368_a.1.g00001.1 FANhyb_icon00013937_a.1.g00001.1 FANhyb_icon00014574_a.1.g00001.1 FANhyb_icon00016023_a.1.g00001.1 FANhyb_icon00016137_a.1.g00001.1 FANhyb_icon00016777_a.1.g00002.1 FANhyb_icon00018237_a.1.g00001.1 FANhyb_icon00019127_a.1.g00001.1 FANhyb_icon00019375_a.1.g00001.1 FANhyb_icon00019711_a.1.g00001.1 FANhyb_icon00020391_a.1.g00001.1 FANhyb_icon00020559_a.1.g00001.1 FANhyb_icon00022049_a.1.g00001.1 FANhyb_icon00023002_a.1.g00001.1 FANhyb_icon00029404_a.1.g00001.1 FANhyb_icon00034214_a.1.g00001.1 FANhyb_icon00034447_a.1.g00001.1
FANhyb_icon00047253_a.1.g00001.1 FANhyb_icon19110429_o.1.g00001.1 FANhyb_icon19499419_s.1.g00001.1 FANhyb_icon19548471_s.1.g00001.1 FANhyb_icon20338925_s.1.g00001.1 FANhyb_icon20602174_s.1.g00001.1 FANhyb_icon20619984_s.1.g00001.1 FANhyb_rscf00000002.1.g00038.1 FANhyb_rscf00000004.1.g00001.1 FANhyb_rscf00000004.1.g00019.1 FANhyb_rscf00000006.1.g00014.1 FANhyb_rscf00000007.1.g00002.1 FANhyb_rscf00000015.1.g00011.1 FANhyb_rscf00000020.1.g00031.1 FANhyb_rscf00000021.1.g00008.1 FANhyb_rscf00000021.1.g00023.1 FANhyb_rscf00000022.1.g00017.1 FANhyb_rscf00000027.1.g00011.1 FANhyb_rscf00000027.1.g00024.1 FANhyb_rscf00000034.1.g00037.1 FANhyb_rscf00000037.1.g00021.1 FANhyb_rscf00000037.1.g00027.1 FANhyb_rscf00000042.1.g00014.1 FANhyb_rscf00000043.1.g00007.1 FANhyb_rscf00000044.1.g00016.1
FANhyb_rscf00000045.1.g00016.1 FANhyb_rscf00000045.1.g00017.1 FANhyb_rscf00000047.1.g00018.1 FANhyb_rscf00000047.1.g00019.1 FANhyb_rscf00000050.1.g00021.1 FANhyb_rscf00000054.1.g00021.1 FANhyb_rscf00000054.1.g00022.1 FANhyb_rscf00000062.1.g00008.1 FANhyb_rscf00000063.1.g00020.1 FANhyb_rscf00000065.1.g00003.1 FANhyb_rscf00000066.1.g00007.1 FANhyb_rscf00000085.1.g00018.1 FANhyb_rscf00000091.1.g00004.1 FANhyb_rscf00000094.1.g00005.1 FANhyb_rscf00000098.1.g00021.1 FANhyb_rscf00000108.1.g00005.1 FANhyb_rscf00000108.1.g00006.1 FANhyb_rscf00000113.1.g00012.1 FANhyb_rscf00000113.1.g00013.1 FANhyb_rscf00000119.1.g00006.1 FANhyb_rscf00000119.1.g00007.1 FANhyb_rscf00000129.1.g00007.1 FANhyb_rscf00000129.1.g00008.1 FANhyb_rscf00000130.1.g00002.1 FANhyb_rscf00000134.1.g00014.1
FANhyb_rscf00000135.1.g00018.1 FANhyb_rscf00000143.1.g00007.1 FANhyb_rscf00000143.1.g00009.1 FANhyb_rscf00000154.1.g00002.1 FANhyb_rscf00000155.1.g00005.1 FANhyb_rscf00000162.1.g00005.1 FANhyb_rscf00000162.1.g00006.1 FANhyb_rscf00000162.1.g00017.1 FANhyb_rscf00000162.1.g00018.1 FANhyb_rscf00000163.1.g00003.1 FANhyb_rscf00000163.1.g00020.1 FANhyb_rscf00000165.1.g00004.1 FANhyb_rscf00000167.1.g00011.1 FANhyb_rscf00000168.1.g00009.1 FANhyb_rscf00000173.1.g00018.1 FANhyb_rscf00000175.1.g00008.1 FANhyb_rscf00000176.1.g00007.1 FANhyb_rscf00000177.1.g00014.1 FANhyb_rscf00000203.1.g00008.1 FANhyb_rscf00000210.1.g00006.1 FANhyb_rscf00000216.1.g00006.1 FANhyb_rscf00000216.1.g00008.1 FANhyb_rscf00000219.1.g00017.1 FANhyb_rscf00000220.1.g00010.1 FANhyb_rscf00000221.1.g00004.1
FANhyb_rscf00000229.1.g00007.1 FANhyb_rscf00000233.1.g00003.1 FANhyb_rscf00000241.1.g00007.1 FANhyb_rscf00000242.1.g00008.1 FANhyb_rscf00000245.1.g00005.1 FANhyb_rscf00000252.1.g00006.1 FANhyb_rscf00000253.1.g00008.1 FANhyb_rscf00000272.1.g00009.1 FANhyb_rscf00000285.1.g00005.1 FANhyb_rscf00000287.1.g00002.1 FANhyb_rscf00000300.1.g00011.1 FANhyb_rscf00000301.1.g00003.1 FANhyb_rscf00000311.1.g00002.1 FANhyb_rscf00000315.1.g00009.1 FANhyb_rscf00000325.1.g00008.1 FANhyb_rscf00000327.1.g00009.1 FANhyb_rscf00000327.1.g00010.1 FANhyb_rscf00000329.1.g00004.1 FANhyb_rscf00000336.1.g00003.1 FANhyb_rscf00000352.1.g00009.1 FANhyb_rscf00000381.1.g00002.1 FANhyb_rscf00000381.1.g00003.1 FANhyb_rscf00000382.1.g00011.1 FANhyb_rscf00000392.1.g00005.1 FANhyb_rscf00000397.1.g00003.1
FANhyb_rscf00000403.1.g00003.1 FANhyb_rscf00000404.1.g00008.1 FANhyb_rscf00000404.1.g00009.1 FANhyb_rscf00000406.1.g00003.1 FANhyb_rscf00000418.1.g00001.1 FANhyb_rscf00000445.1.g00001.1 FANhyb_rscf00000449.1.g00004.1 FANhyb_rscf00000467.1.g00002.1 FANhyb_rscf00000467.1.g00004.1 FANhyb_rscf00000480.1.g00008.1 FANhyb_rscf00000480.1.g00009.1 FANhyb_rscf00000498.1.g00003.1 FANhyb_rscf00000501.1.g00002.1 FANhyb_rscf00000511.1.g00008.1 FANhyb_rscf00000526.1.g00002.1 FANhyb_rscf00000527.1.g00004.1 FANhyb_rscf00000527.1.g00005.1 FANhyb_rscf00000533.1.g00003.1 FANhyb_rscf00000533.1.g00004.1 FANhyb_rscf00000533.1.g00009.1 FANhyb_rscf00000536.1.g00005.1 FANhyb_rscf00000552.1.g00005.1 FANhyb_rscf00000562.1.g00007.1 FANhyb_rscf00000565.1.g00007.1 FANhyb_rscf00000599.1.g00009.1
FANhyb_rscf00000607.1.g00006.1 FANhyb_rscf00000609.1.g00006.1 FANhyb_rscf00000618.1.g00004.1 FANhyb_rscf00000624.1.g00007.1 FANhyb_rscf00000644.1.g00004.1 FANhyb_rscf00000646.1.g00005.1 FANhyb_rscf00000655.1.g00005.1 FANhyb_rscf00000667.1.g00009.1 FANhyb_rscf00000677.1.g00001.1 FANhyb_rscf00000679.1.g00006.1 FANhyb_rscf00000687.1.g00007.1 FANhyb_rscf00000698.1.g00005.1 FANhyb_rscf00000705.1.g00004.1 FANhyb_rscf00000711.1.g00003.1 FANhyb_rscf00000746.1.g00002.1 FANhyb_rscf00000746.1.g00003.1 FANhyb_rscf00000767.1.g00002.1 FANhyb_rscf00000780.1.g00002.1 FANhyb_rscf00000782.1.g00007.1 FANhyb_rscf00000797.1.g00003.1 FANhyb_rscf00000819.1.g00003.1 FANhyb_rscf00000819.1.g00004.1 FANhyb_rscf00000831.1.g00002.1 FANhyb_rscf00000841.1.g00008.1 FANhyb_rscf00000882.1.g00004.1
FANhyb_rscf00000887.1.g00002.1 FANhyb_rscf00000889.1.g00005.1 FANhyb_rscf00000894.1.g00005.1 FANhyb_rscf00000943.1.g00002.1 FANhyb_rscf00000998.1.g00005.1 FANhyb_rscf00001006.1.g00002.1 FANhyb_rscf00001019.1.g00002.1 FANhyb_rscf00001033.1.g00003.1 FANhyb_rscf00001039.1.g00003.1 FANhyb_rscf00001042.1.g00004.1 FANhyb_rscf00001045.1.g00005.1 FANhyb_rscf00001047.1.g00003.1 FANhyb_rscf00001055.1.g00004.1 FANhyb_rscf00001057.1.g00004.1 FANhyb_rscf00001062.1.g00001.1 FANhyb_rscf00001065.1.g00002.1 FANhyb_rscf00001067.1.g00002.1 FANhyb_rscf00001108.1.g00001.1 FANhyb_rscf00001115.1.g00004.1 FANhyb_rscf00001135.1.g00003.1 FANhyb_rscf00001137.1.g00001.1 FANhyb_rscf00001159.1.g00003.1 FANhyb_rscf00001201.1.g00004.1 FANhyb_rscf00001206.1.g00001.1 FANhyb_rscf00001213.1.g00007.1
FANhyb_rscf00001254.1.g00001.1 FANhyb_rscf00001267.1.g00002.1 FANhyb_rscf00001287.1.g00001.1 FANhyb_rscf00001300.1.g00003.1 FANhyb_rscf00001362.1.g00003.1 FANhyb_rscf00001367.1.g00001.1 FANhyb_rscf00001399.1.g00005.1 FANhyb_rscf00001408.1.g00001.1 FANhyb_rscf00001429.1.g00002.1 FANhyb_rscf00001435.1.g00003.1 FANhyb_rscf00001439.1.g00003.1 FANhyb_rscf00001456.1.g00002.1 FANhyb_rscf00001467.1.g00003.1 FANhyb_rscf00001475.1.g00002.1 FANhyb_rscf00001477.1.g00002.1 FANhyb_rscf00001498.1.g00002.1 FANhyb_rscf00001509.1.g00003.1 FANhyb_rscf00001519.1.g00002.1 FANhyb_rscf00001575.1.g00001.1 FANhyb_rscf00001586.1.g00001.1 FANhyb_rscf00001586.1.g00002.1 FANhyb_rscf00001663.1.g00002.1 FANhyb_rscf00001686.1.g00002.1 FANhyb_rscf00001774.1.g00002.1 FANhyb_rscf00001780.1.g00002.1
FANhyb_rscf00001833.1.g00002.1 FANhyb_rscf00001882.1.g00002.1 FANhyb_rscf00001920.1.g00003.1 FANhyb_rscf00001960.1.g00002.1 FANhyb_rscf00001979.1.g00001.1 FANhyb_rscf00002030.1.g00003.1 FANhyb_rscf00002086.1.g00002.1 FANhyb_rscf00002091.1.g00002.1 FANhyb_rscf00002124.1.g00001.1 FANhyb_rscf00002138.1.g00001.1 FANhyb_rscf00002138.1.g00002.1 FANhyb_rscf00002174.1.g00001.1 FANhyb_rscf00002219.1.g00001.1 FANhyb_rscf00002232.1.g00001.1 FANhyb_rscf00002342.1.g00001.1 FANhyb_rscf00002342.1.g00002.1 FANhyb_rscf00002393.1.g00001.1 FANhyb_rscf00002489.1.g00001.1 FANhyb_rscf00002574.1.g00001.1 FANhyb_rscf00002574.1.g00002.1 FANhyb_rscf00002611.1.g00002.1 FANhyb_rscf00002633.1.g00001.1 FANhyb_rscf00002781.1.g00001.1 FANhyb_rscf00002789.1.g00001.1 FANhyb_rscf00002868.1.g00002.1
FANhyb_rscf00002870.1.g00002.1 FANhyb_rscf00002879.1.g00001.1 FANhyb_rscf00003171.1.g00001.1 FANhyb_rscf00003186.1.g00001.1 FANhyb_rscf00003235.1.g00001.1 FANhyb_rscf00003279.1.g00001.1 FANhyb_rscf00003327.1.g00001.1 FANhyb_rscf00003410.1.g00002.1 FANhyb_rscf00003485.1.g00001.1 FANhyb_rscf00003526.1.g00001.1 FANhyb_rscf00003552.1.g00001.1 FANhyb_rscf00003554.1.g00001.1 FANhyb_rscf00003659.1.g00001.1 FANhyb_rscf00003685.1.g00001.1 FANhyb_rscf00003690.1.g00002.1 FANhyb_rscf00003700.1.g00001.1 FANhyb_rscf00003767.1.g00002.1 FANhyb_rscf00003794.1.g00001.1 FANhyb_rscf00003940.1.g00001.1 FANhyb_rscf00004005.1.g00002.1 FANhyb_rscf00004044.1.g00001.1 FANhyb_rscf00004301.1.g00001.1 FANhyb_rscf00004485.1.g00001.1 FANhyb_rscf00004577.1.g00001.1 FANhyb_rscf00004722.1.g00001.1
FANhyb_rscf00004829.1.g00001.1 FANhyb_rscf00004841.1.g00001.1 FANhyb_rscf00004868.1.g00001.1 FANhyb_rscf00005077.1.g00001.1 FANhyb_rscf00005123.1.g00001.1 FANhyb_rscf00005130.1.g00001.1 FANhyb_rscf00005205.1.g00001.1 FANhyb_rscf00005209.1.g00001.1 FANhyb_rscf00005425.1.g00001.1 FANhyb_rscf00005442.1.g00001.1 FANhyb_rscf00005645.1.g00001.1 FANhyb_rscf00005950.1.g00001.1 FANhyb_rscf00006083.1.g00001.1 FANhyb_rscf00006200.1.g00002.1 FANhyb_rscf00006368.1.g00002.1 FANhyb_rscf00006369.1.g00001.1 FANhyb_rscf00006395.1.g00001.1 FANhyb_rscf00006434.1.g00001.1 FANhyb_rscf00006591.1.g00001.1 FANhyb_rscf00006658.1.g00001.1 FANhyb_rscf00006795.1.g00001.1 FANhyb_rscf00006829.1.g00001.1 FANhyb_rscf00006845.1.g00001.1 FANhyb_rscf00007221.1.g00001.1 FANhyb_rscf00007250.1.g00001.1
FANhyb_rscf00007432.1.g00001.1 FANhyb_rscf00007453.1.g00001.1 FANhyb_rscf00007463.1.g00001.1 FANhyb_rscf00007515.1.g00001.1
